# A6JBJ1
Organism: Rattus norvegicus (translated from human by orthology)
Evidence: text mining, prediction, high-throughput screens or automatic expansion of pathway diagrams; not curated as such by hand
Identifier: A6JBJ1

Text-mined or predicted regulation:
Tp53 (Cellular tumor antigen p53) induces transcription of A6JBJ1 [ExTRI; PMID 10347180, 10713459]
Taf1 induces transcription of A6JBJ1 [ExTRI; PMID 15470499]
Transcription factors without a cited paper, each regulates transcription of A6JBJ1: A6IHU9 [IntAct, DoRothEA confidence D]